Oxidative Phosphorylation in Lactobacillus apinorum Fhon13
Subsystem of EMBL GEMs Lactobacillus apinorum Fhon13, a genome-scale metabolic model of Lactobacillus apinorum Fhon13. It holds 3 reactions and 4 genes.
The model file names no subsystems; reactions are grouped by the subsystem or pathway that their identifiers have in BiGG, VMH, KEGG or MetaCyc, so a group may be only a fragment of its pathway.

- 4 H+ [cytosol] + 0.5 O2 [cytosol] + Ubiquinol-8 [cytosol] -> H2O [cytosol] + Ubiquinone-8 [cytosol] + 4 H+ [periplasm]. Cytochrome oxidase bo3 (ubiquinol-8: 4 protons) (periplasm), no gene assigned.
- H+ + NADPH + Ubiquinone -> NADP+ + Ubiquinol in the cytosol. QRr, encoded by WP_053949803.1.
- H+ + NADPH + Oxidized thioredoxin -> NADP+ + Reduced thioredoxin in the cytosol. Thioredoxin reductase (NADPH) (EC 1.8.1.9), encoded by WP_053949578.1 or WP_053949586.1 or WP_053949763.1.

Genes: WP_053949803.1, WP_053949578.1, WP_053949586.1, WP_053949763.1